Cell wall organisation > pectin > modification and degradation > pectate lyase
Carpinus fangiana, MapMan bin assignment (PLAZA 5.0)

Identifier: 21.3.5.2
Parent bin: Cell wall organisation > pectin > modification and degradation

Genes assigned to this bin (9):
Cfa000184 Cfa002540 Cfa007308 Cfa009026 Cfa009266 Cfa012172 Cfa017646 Cfa018985 Cfa019272
